Amino sugar and nucleotide sugar metabolism in Pigmentibacter ruber
Subsystem of 2683196.3 (emmamglass/ProbioticsAndWomensHealth), a genome-scale metabolic model of Pigmentibacter ruber. It holds 24 reactions and 28 genes.
The model file names no subsystems; reactions are grouped by the subsystem or pathway that their identifiers have in BiGG, VMH, KEGG or MetaCyc, so a group may be only a fragment of its pathway.
Identifiers like sbf:JCM31447_07480 are KEGG genes, often of other species, which seem to stand in for this genome's matching genes.

- 2-acetamido-3-O-[(1R)-1-carboxylatoethyl]-2-deoxy-6-O-phosphonato-beta-D-glucopyranose + H2O ⇌ N-Acetyl-D-glucosamine 6-phosphate + D-Lactate in the cytosol. N-Acetylmuramate 6-Phosphate Hydro-Lyase (N-Acetyl-D-Glucosamine 6-Phosphate Forming) (EC 4.2.1.126), encoded by sbf:JCM31447_07480.
- H2O + N-Acetyl-D-glucosamine 6-phosphate ⇌ Acetate + D-Glucosamine phosphate in the cytosol. N-Acetyl-D-glucosamine-6-phosphate amidohydrolase (EC 3.5.1.25), encoded by sbf:JCM31447_09610.
- D-Glucosamine phosphate ⇌ D-Glucosamine1-phosphate in the cytosol. Phosphoglucosamine Mutase (EC 5.4.2.10), encoded by sbf:JCM31447_07640.
- D-Glucosamine1-phosphate + Acetyl-CoA → CoA + H+ + N-Acetyl-D-glucosamine1-phosphate in the cytosol. Glucosamine-1-Phosphate N-Acetyltransferase (EC 2.3.1.157), encoded by deh:cbdbA499 or sbf:JCM31447_00410.
- N-Acetyl-D-glucosamine1-phosphate + UTP ⇌ UDP-N-acetylglucosamine + PPi in the cytosol. Udp-N-Acetylglucosamine Diphosphorylase (EC 2.7.7.23), encoded by deh:cbdbA499 or sbf:JCM31447_00410.
- UDP-N-acetylglucosamine → UDP-2-acetamido-2,6-dideoxy-beta-L-arabino-4-hexulose + H2O in the cytosol. Udp-N-Acetylglucosamine Hydro-Lyase (Inverting; Udp-2-Acetamido-2,6-Dideoxy-Beta-L-Arabino-Hexos-4-Ulose-Forming) (EC 4.2.1.115), encoded by smi:BN406_06056 or gah:GAH_01467.
- UDP-2-acetamido-4-amino-2,4,6-trideoxy-beta-L-altrose + 2-Oxoglutarate ⇌ UDP-2-acetamido-2,6-dideoxy-beta-L-arabino-4-hexulose + L-Glutamate in the cytosol. Udp-4-Amino-4,6-Dideoxy-N-Acetyl-Beta-L-Altrosamine:2-Oxoglutarate Aminotransferase (EC 2.6.1.92), encoded by cni:Calni_0710.
- UDP-L-Ara4O + L-Glutamate ⇌ UDP-L-Ara4N + 2-Oxoglutarate in the cytosol. rxn07474 (EC 2.6.1.87, 2.6.1.92), encoded by samb:SAM23877_6668 or pzu:PHZ_c0081 or slim:SCL_0152.
- UDP-N-acetylglucosamine ⇌ UDP-N-acetyl-D-mannosamine in the cytosol. UDP-N-acetyl-D-glucosamine 2-epimerase (EC 5.1.3.14), encoded by gka:GK3126.
- UDP-N-acetylglucosamine + Phosphoenolpyruvate → UDP-N-acetylglucosamine enolpyruvate + Phosphate in the cytosol. Phosphoenolpyruvate:Udp-N-Acetyl-D-Glucosamine 1-Carboxyvinyl-Transferase (EC 2.5.1.7), encoded by sbf:JCM31447_03830.
- UDP-MurNAc + NADP ⇌ UDP-N-acetylglucosamine enolpyruvate + NADPH + H+ in the cytosol. UDP-N-acetylmuramate:NADP+ oxidoreductase (EC 1.1.1.158, 1.3.1.98), encoded by sbf:JCM31447_08490.
- UDP-MurNAc + NAD ⇌ NADH + H+ + UDP-N-acetylglucosamine enolpyruvate in the cytosol. UDP-N-acetylmuramate:NADP+ oxidoreductase (EC 1.1.1.158, 1.3.1.98), encoded by sbf:JCM31447_08490.
- GLUM + ATP ⇌ ADP + H+ + D-Glucosamine phosphate in the cytosol. Atp:D-Glucosamine 6-Phosphotransferase (EC 2.7.1.1, 2.7.1.8), encoded by sbf:JCM31447_318100.
- CDP-4-dehydro-3,6-dideoxy-D-glucose + H2O + NAD ⇌ CDP-4-dehydro-6-deoxy-D-glucose + NADH + H+ in the cytosol. CDP-4-dehydro-3,6-dideoxy-D-glucose:NAD+ 3-oxydoreductase (EC 1.17.1.1), encoded by ome:OLMES_1778 or ccup:BKK81_31325.
- H2O + NADP + CDP-4-dehydro-3,6-dideoxy-D-glucose ⇌ NADPH + H+ + CDP-4-dehydro-6-deoxy-D-glucose in the cytosol. CDP-4-dehydro-3,6-dideoxy-D-glucose:NADP+ 3-oxydoreductase (EC 1.17.1.1), encoded by ome:OLMES_1778 or ccup:BKK81_31325.
- Chitobiose + H2O ⇌ 2 N-Acetyl-beta-D-glucosamine in the cytosol. chitobiose N-acetylglucosaminohydrolase (EC 3.2.1.52), encoded by sbf:JCM31447_17250 or hhd:HBHAL_2473 or nob:CW736_12415 or gdj:Gdia_1396 or pth:PTH_2281.
- N-Acetyl-D-mannosamine + H2O + Phosphoenolpyruvate → 5-acetamido-3,5-dideoxy-D-glycero-beta-D-galacto-non-2-ulopyranosonate + Phosphate in the cytosol. phosphoenolpyruvate:N-acetyl-D-mannosamine C-(1-carboxyvinyl)transferase (phosphate-hydrolysing, 2-carboxy-2-oxoethyl-forming) (EC 2.5.1.56), encoded by ssut:TL13_1188.
- 5-acetamido-3,5-dideoxy-D-glycero-beta-D-galacto-non-2-ulopyranosonate + CTP → CMP-N-acetylneuraminate + PPi + H+ in the cytosol. CTP:N-acetylneuraminate cytidylyltransferase (EC 2.7.7.43), encoded by sbz:A464_2221.
- N-Acetylmannosamine 6-phosphate + H2O + Phosphoenolpyruvate → N-Acetylneuraminate 9-phosphate + Phosphate in the cytosol. Phosphoenolpyruvate:N-Acetyl-D-Mannosamine-6-Phosphate C-(1-Carboxyvinyl)Transferase (Phosphate-Hydrolysing, 2-Carboxy-2-Oxoethyl-Forming) (EC 2.5.1.56, 2.5.1.57), encoded by ssut:TL13_1188.
- CDP-glucose → CDP-4-dehydro-6-deoxy-D-glucose + H2O in the cytosol. CDPglucose 4,6-hydro-lyase (EC 4.2.1.45), encoded by sbf:JCM31447_25170.
- Acetyl-CoA + UDP-2-acetamido-4-amino-2,4,6-trideoxy-beta-L-altrose → UDP-2,4-bis(acetamido)-2,4,6-trideoxy-beta-L-altropyranose + CoA + H+ in the cytosol. acetyl-CoA:UDP-4-amino-4,6-dideoxy-N-acetyl-beta-L-altrosamine 4-N-acetyltransferase (EC 2.3.1.-, 2.3.1.202), encoded by bae:BATR1942_16235.
- UDP-2,4-bis(acetamido)-2,4,6-trideoxy-beta-L-altropyranose + H2O ⇌ 2,4-Bis(acetamido)-2,4,6-trideoxy-beta-L-altropyranose + UDP in the cytosol. UDP-2,4-bis(acetamido)-2,4,6-trideoxy-beta-L-altropyranose hydrolase (EC 3.6.1.57), encoded by ptb:DER53_12265.
- 2,4-Bis(acetamido)-2,4,6-trideoxy-beta-L-altropyranose + H2O + Phosphoenolpyruvate → 5,7-Bis(acetylamino)-3,5,7,9-tetradeoxy-L-glycero-alpha-L-manno-2-nonulopyranosonic acid + Phosphate in the cytosol. phosphoenolpyruvate:2,4-bis(acetylamino)-2,4,6-trideoxy-beta-L-altropyranose transferase (phosphate-hydrolysing, 2,7-acetylamino-transfering, 2-carboxy-2-oxoethyl-forming) (EC 2.5.1.97), encoded by tmt:Tmath_0718.
- NeuNGc + CTP → CMP-NeuNGc + PPi + H+ in the cytosol. Ctp:N-Glycoloylneuraminate Cytidylyltransferase (EC 2.7.7.43), encoded by sbz:A464_2221.